Organism: Salinisphaera shabanensis E1L3A. Proteins placed by automatic annotation (unreviewed entries).

Sub-pathway: 5-phospho-alpha-D-ribose 1-diphosphate from D-ribose 5-phosphate (route I)
Step 1 of 1: ribose-phosphate diphosphokinase (EC 2.7.6.1). Genes: prs (SSPSH_001268, U2ENV5)
  D-ribose 5-phosphate + ATP = 5-phospho-alpha-D-ribose 1-diphosphate + AMP + H(+) [RHEA:15609]

Pathway: 5-phospho-alpha-D-ribose 1-diphosphate biosynthesis (metabolic intermediate biosynthesis) in Salinisphaera shabanensis E1L3A.
